FAD biosynthesis in Allofranklinella schreckenbergeri

Class: Cofactor biosynthesis. Proteins placed by automatic annotation (unreviewed entries).

Sub-pathway: FAD from FMN
Step 1 of 1: FAD synthase (EC 2.7.7.2); riboflavin kinase (EC 2.7.1.26). Genes: EBQ25_01710 (A0A3M6QG19)
  FMN + ATP + H(+) = FAD + diphosphate [RHEA:17237]
  riboflavin + ATP = FMN + ADP + H(+) [RHEA:14357]
